One subsystem of 488730.15 (emmamglass/ProbioticsAndWomensHealth), a genome-scale metabolic model of Burkholderia arboris: 8 reactions and 35 genes.
The model file names no subsystems; reactions are grouped by the subsystem or pathway that their identifiers have in BiGG, VMH, KEGG or MetaCyc, so a group may be only a fragment of its pathway.
Identifiers like dko:I596_3290 are KEGG genes, often of other species, which seem to stand in for this genome's matching genes.

1. N-cyclohexylformamide hydro-lyase, EC 4.2.1.103
   N-Cyclohexylformamide + H+ <=> Cyclohexyl isocyanide + H2O  (cytosol)
   Genes: dko:I596_3290 or vpe:Varpa_3857 or bur:Bcep18194_C6949 or tgr:Tgr7_1680 or phh:AFB00_20095 or hbc:AEM38_01845 or plp:Ple7327_2830 or mrm:A7982_06575 or cwo:Cwoe_2244 or bcep:APZ15_01180 or gur:Gura_3530 or cqf:GBG65_01565 or rpi:Rpic_3890 or bct:GEM_5599 or htr:EPV75_06285

2. rxn04754, EC 1.14.15.-
   Cyclohexane + NADH + O2 + H+ => Hexalin + H2O + NAD  (cytosol)
   Genes: bcj:BCAL3029

3. cyclohexanol:NAD+ oxidoreductase, EC 1.1.1.245, 1.1.1.90
   Cyclohexanone + NADH + H+ <=> Hexalin + NAD  (cytosol)
   Genes: ag:BAC80215

4. dicarboxylate acyl-coa dehydrogenase (c6:0), EC 1.3.99.-
   FADH2 + 5-Carboxy-2-pentenoyl-CoA => Adipyl-CoA + FAD  (cytosol)
   Genes: bstl:BBJ41_38115 or mmar:MODMU_1418

5. Cyclohexanone,Nadph:Oxygen Oxidoreductase (6-Hydroxylating 1,2-Lactonizing), EC 1.14.13.22
   Cyclohexanone + NADPH + O2 + H+ => 2-Oxepanone + H2O + NADP  (cytosol)
   Genes: mmi:MMAR_0403 or aci:ACIAD2339

6. epsilon-Caprolactone lactonohydrolase, EC 3.1.1.-, 3.1.1.17
   2-Oxepanone + H2O => 6-Hydroxyhexanoate + H+  (cytosol)
   Genes: bsem:WJ12_27970 or pset:THL1_2258 or ppuu:PputUW4_03011 or mhey:H2LOC_009330 or brc:BCCGELA001_30945 or mste:MSTE_01521 or noa:BKM31_12670 or bur:Bcep18194_A6075 or rbs:RHODOSMS8_02364 or lmoi:VV02_16325 or palg:HFP57_06675 or kphy:AOZ06_24390 or lmoi:VV02_08280

7. rxn04472, EC 1.14.13.22
   2-Hydroxycyclohexan-1-one + NADPH + O2 + H+ => 1-Oxa-2-oxo-3-hydroxycycloheptane + H2O + NADP  (cytosol)
   Genes: mmi:MMAR_0403 or aci:ACIAD2339

8. 6-Oxohexanoate:NADP oxidoreductase, EC 1.2.1.4, 1.2.1.63
   6-Oxohexanoate + H2O + NADP <=> Adipate + NADPH + 2 H+  (cytosol)
   Genes: sals:SLNWT_3889

Subsystem: Caprolactam degradation